# Coenzyme metabolism > iron-sulfur cluster assembly machinery > mitochondrial ISC system > assembly phase > adrenodoxin oxidoreductase

Organism: Solanum lycopersicum
Source: MapMan bin assignment (PLAZA 5.0)

Genes assigned to this bin (1):
- Solyc01g102490.3

Identifier: 7.11.2.1.6
Parent bin: Coenzyme metabolism > iron-sulfur cluster assembly machinery > mitochondrial ISC system > assembly phase
